A KEGG organism pathway
Organism: Bacillus sonorensis (Prokaryotes > Bacteria > Bacilli > Bacillus)
Projected from a reference pathway through KEGG orthologs, so not all of it need apply to this organism.

[Reaction sequence 1]
Step 1: D-Galactose <=> alpha-D-Galactose (R10619, EC 5.1.3.3). Catalysed by aldose 1-epimerase: galM (S101395_03792).
Step 2: alpha-D-Galactose => alpha-D-Galactose 1-phosphate. ATP + alpha-D-Galactose <=> ADP + alpha-D-Galactose 1-phosphate (R01092, EC 2.7.1.6). Catalysed by galactokinase: galK (S101395_04996).
Step 3: alpha-D-Galactose 1-phosphate + UDP-glucose <=> UDP-alpha-D-galactose + D-Glucose 1-phosphate. UDP-glucose + alpha-D-Galactose 1-phosphate <=> D-Glucose 1-phosphate + UDP-alpha-D-galactose (R00955, EC 2.7.7.12). Catalysed by UDPglucose--hexose-1-phosphate uridylyltransferase: galT (S101395_04998).
Step 4: UDP-alpha-D-galactose <=> UDP-glucose. UDP-glucose <=> UDP-alpha-D-galactose (R00291, EC 5.1.3.2). Catalysed by UDP-glucose 4-epimerase: galE (S101395_00350), S101395_00603, S101395_03569, S101395_04894, S101395_04997.

[Further reactions]
  D-Galactonate => 2-Dehydro-3-deoxy-D-galactonate. D-Galactonate <=> 2-Dehydro-3-deoxy-D-galactonate + H2O (R03033, EC 4.2.1.6). Catalysed by galactonate dehydratase: dgoD (S101395_00323).
  D-Tagatose 6-phosphate <=> D-Tagatose 1,6-bisphosphate. D-Tagatose 6-phosphate + ATP <=> D-Tagatose 1,6-bisphosphate + ADP (R03236, EC 2.7.1.11, 2.7.1.144). Catalysed by 6-phosphofructokinase 1: pfkA (S101395_01431); tagatose 6-phosphate kinase: lacC (S101395_04908).
  D-Tagatose 1,6-bisphosphate <=> Glycerone phosphate + D-Glyceraldehyde 3-phosphate (R01069, EC 4.1.2.40). Catalysed by tagatose 1,6-diphosphate aldolase: lacD (S101395_04907); tagatose 1,6-diphosphate aldolase GatY/KbaY: S101395_04285.
  D-Tagatose 6-phosphate <=> D-Tagatose 1,6-bisphosphate. CTP + D-Tagatose 6-phosphate <=> CDP + D-Tagatose 1,6-bisphosphate (R03237, EC 2.7.1.11). Catalysed by 6-phosphofructokinase 1: pfkA.
  D-Tagatose 6-phosphate <=> D-Tagatose 1,6-bisphosphate. UTP + D-Tagatose 6-phosphate <=> UDP + D-Tagatose 1,6-bisphosphate (R03238, EC 2.7.1.11). Catalysed by 6-phosphofructokinase 1: pfkA.
  D-Tagatose 6-phosphate <=> D-Tagatose 1,6-bisphosphate. ITP + D-Tagatose 6-phosphate <=> IDP + D-Tagatose 1,6-bisphosphate (R03239, EC 2.7.1.11). Catalysed by 6-phosphofructokinase 1: pfkA.
  D-Galactose <=> D-Tagatose (R13545, EC 5.3.1.4). Catalysed by L-arabinose isomerase: araA (S101395_01469), S101395_02591.
  Lactose => alpha-D-Glucose + D-Galactose. Lactose + H2O <=> alpha-D-Glucose + D-Galactose (R01678, EC 3.2.1.23). Catalysed by beta-galactosidase: lacZ (S101395_03469).
  alpha-D-Glucose <=> alpha-D-Glucose 6-phosphate. ATP + alpha-D-Glucose <=> ADP + alpha-D-Glucose 6-phosphate (R01786, EC 2.7.1.2). Catalysed by glucokinase: S101395_01861.
  D-Galactose 6-phosphate <=> D-Tagatose 6-phosphate (R03240, EC 5.3.1.26). Catalysed by galactose-6-phosphate isomerase: S101395_04909, S101395_04910.
  Galactan => D-Galactose. Galactan + H2O <=> D-Galactose + Galactan (R01105, EC 3.2.1.23). Catalysed by beta-galactosidase: lacZ; beta-galactosidase: bgaB (S101395_04579), S101395_04991.
  Sucrose => D-Glucose + D-Fructose. Sucrose + H2O <=> D-Fructose + D-Glucose (R00801, EC 3.2.1.10, 3.2.1.26). Catalysed by oligo-1,6-glucosidase: malZ (S101395_00861); beta-fructofuranosidase: sacA (S101395_00213), S101395_00370.
  Raffinose => Melibiose. Raffinose + H2O <=> Melibiose + D-Fructose (R02410, EC 3.2.1.26). Catalysed by beta-fructofuranosidase: sacA, S101395_00370.
  Stachyose => D-Gal alpha 1->6D-Gal alpha 1->6D-Glucose. Stachyose + H2O <=> D-Gal alpha 1->6D-Gal alpha 1->6D-Glucose + D-Fructose (R03635, EC 3.2.1.26). Catalysed by beta-fructofuranosidase: sacA, S101395_00370.
  D-Glucose 1-phosphate <=> UDP-glucose. UTP + D-Glucose 1-phosphate <=> Diphosphate + UDP-glucose (R00289, EC 2.7.7.9). Catalysed by UTP--glucose-1-phosphate uridylyltransferase: ugp2 (S101395_00594), rfbA (S101395_03568).
  D-Glucose 1-phosphate <=> alpha-D-Glucose 6-phosphate (R00959, EC 5.4.2.2). Catalysed by phosphoglucomutase: S101395_03837.

This pathway is Galactose metabolism - Bacillus sonorensis.
KEGG pathway bson00052
Class: Metabolism > Carbohydrate metabolism

[Modules complete in this genome]
  Galactose degradation, Leloir pathway, galactose => alpha-D-glucose-1P (M00632)
  UDP-Gal biosynthesis, Gal => UDP-Gal (M00554)
